Organism: Rattus norvegicus (translated from human by orthology)

Regulation collected from pathway and interaction resources:
Prkdc acts on [this gene product] [BioGRID, HINT, PhosphoSite, REACH, SIGNOR, Sparser, iPTMnet; PMID 18644470, 31548606, 21037856, 23442139, 29562639]
A6J4J4 acts on [this gene product] [PhosphoSite, REACH, SIGNOR, iPTMnet; PMID 18644470, 18992362, 21037856]
Akt1 (RAC-alpha serine/threonine-protein kinase) inhibits [this gene product] [PhosphoSite, REACH, SIGNOR, Sparser, iPTMnet; PMID 25661488]
Signalling regulators without a cited paper, each activates [this gene product]: Ntrk1, Tp53bp1 [Wang]
Signalling regulators without a cited paper, each inhibits [this gene product]: Rap1a, Rap1b [Wang]
A0A0G2JSI8 regulates transcription of [this gene product] [HTRIdb; PMID 20610535]
Foxp3 regulates transcription of [this gene product] [HTRIdb; PMID 20554955]
Phosphorylation at Ser55 by Prkdc [PhosphoSite]
Phosphorylation at Ser132 by Prkdc [PhosphoSite]
Phosphorylation at Ser246 by Prkdc [PhosphoSite, REACH, SIGNOR, Sparser; PMID 18644470, 21037856, 23442139, 29562639]; A6KPK3 [PhosphoSite]
Binding partners, no direction known: A6IWS2 [HINT, HPRD, IntAct; PMID 16439205, 31548606]; [this gene product] [DIP, HINT, HPRD; PMID 21768349, 16439205, 18046455, 18158905, 21775435, 21936820, 33854234, 34352203, 37256947, 37256950, 37311458]

Target: Nhej1
Identifier: Q6AYI4
Protein name: Non-homologous end-joining factor 1